One subsystem of EMBL GEMs Vulgatibacter incomptus DSM 27710, a genome-scale metabolic model of Vulgatibacter incomptus DSM 27710: 10 reactions and 3 genes.
The model file names no subsystems; reactions are grouped by the subsystem or pathway that their identifiers have in BiGG, VMH, KEGG or MetaCyc, so a group may be only a fragment of its pathway.

1. FASm220
   3 H+ + (S)-Methylmalonyl-CoA + 2 NADPH + Arachidic acid -> CO2 + CoA + H2O + 2 NADP+ + Methyl behenic acid  (cytosol)
   Genes: WP_050726253.1

2. FASm240
   3 H+ + (S)-Methylmalonyl-CoA + 2 NADPH + Methyl behenic acid -> CO2 + CoA + H2O + 2 NADP+ + Dimethyl lignoceric acid  (cytosol)
   Genes: WP_050726253.1

3. FASm260
   3 H+ + (S)-Methylmalonyl-CoA + 2 NADPH + Dimethyl lignoceric acid -> CO2 + CoA + H2O + 2 NADP+ + Tri-methyl hexacosanoate  (cytosol)
   Genes: WP_050726253.1

4. FASm280
   3 H+ + (S)-Methylmalonyl-CoA + 2 NADPH + Tri-methyl hexacosanoate -> CO2 + CoA + H2O + 2 NADP+ + Tetra-methyl octacosanoate  (cytosol)
   Genes: WP_050726253.1

5. PDIMAS
   2 H+ + 2 Tetra-methyl octacosanoate + Phthiocerol A -> 2 H2O + Phthiocerol dimycocerosate A (Mtb)  (cytosol)
   Genes: WP_050727498.1

6. ARACHTA
   Acyl carrier protein + Arachidyl coenzyme A <-> CoA + Eicosanoyl-ACP (n-C20:0)  (cytosol)

7. PREPTHS
   14 H+ + 2 Malonyl-CoA + 2 (S)-Methylmalonyl-CoA + 10 NADPH + Eicosanoyl-ACP (n-C20:0) -> 2 CO2 + 4 CoA + 5 H2O + 10 NADP+ + Phthiocerol precursor bound ACP  (cytosol)
   Genes: WP_050726252.1 and WP_050726253.1

8. PREPHACPH
   H2O + Phthiocerol precursor bound ACP -> Acyl carrier protein + H+ + Phthiocerol precursor  (cytosol)

9. PHTHDLS
   H+ + Phthiocerol precursor -> CO2 + Phthiodolone  (cytosol)

10. PHTHS
   S-Adenosyl-L-methionine + NADPH + Phthiodolone -> S-Adenosyl-L-homocysteine + NADP+ + Phthiocerol A  (cytosol)

Genes: WP_050726253.1, WP_050727498.1, WP_050726252.1

Subsystem: Membrane Metabolism